ADP-L-glycero-beta-D-manno-heptose biosynthesis in Pontibacter lucknowensis

Class: Nucleotide-sugar biosynthesis. Proteins placed by automatic annotation (unreviewed entries).

Sub-pathway: ADP-L-glycero-beta-D-manno-heptose from D-glycero-beta-D-manno-heptose 7-phosphate
Step 4 of 4: ADP-glyceromanno-heptose 6-epimerase (EC 5.1.3.20). Genes: hldD (SAMN05421545_0014, A0A1N6SXR3)
  ADP-D-glycero-beta-D-manno-heptose = ADP-L-glycero-beta-D-manno-heptose [RHEA:17577]
